AMP biosynthesis via salvage pathway in Ahrensia marina

Class: Purine metabolism. Proteins placed by automatic annotation (unreviewed entries).

Sub-pathway: AMP from ADP
Step 1 of 1: adenylate kinase (EC 2.7.4.3). Genes: adk (SU32_08475, A0A0N0VLR2)
  AMP + ATP = 2 ADP [RHEA:12973]

Sub-pathway: AMP from adenine
Step 1 of 1: adenine phosphoribosyltransferase (EC 2.4.2.7). Genes: apt (SU32_01490, A0A0M9GQE4)
  AMP + diphosphate = 5-phospho-alpha-D-ribose 1-diphosphate + adenine [RHEA:16609]
